Efferocytosis - Juglans regia (English walnut)
KEGG pathway jre04148
Organism: Juglans regia (English walnut) (Eukaryotes > Plants > Eudicots > Walnut family)
Projected from a reference pathway through KEGG orthologs, so not all of it need apply to this organism.
Class: Cellular Processes > Transport and catabolism

Interactions and regulation (reference wiring, genes placed by orthology)
Key: -> activation, -| inhibition, => induced expression, =| repressed expression, --- binding, -+- dissociation, ..> indirect effect, -/- lost interaction, ... state change.
108983764 [DRS2] group (108983764 [DRS2], 108989806 [DRS2], 108990001 [DRS2], 109009997 [DRS2]) --- 108987936 [TMEM30] group (108987936 [TMEM30], 108990278 [TMEM30], 108998976 [TMEM30], 109010089 [TMEM30])
108983764 [DRS2] group ... Phosphatidylserine
109002837 [MAP2K1]/109018692 [MAP2K1] phosphorylates 109022242 [ERK]
109022242 [ERK] => 109007860 [ATP2A] (indirect effect)
108979382 [RAB5A] group (108979382 [RAB5A], 108988146 [RAB5A], 108992764 [RAB5A], 109004658 [RAB5A], 109004726 [RAB5A], 109006111 [RAB5A], 109013846 [RAB5A], 109020717 [RAB5A]) --- 109006449 [VPS3] group (109006449 [VPS3], 108992639 [VPS8], 108984271 [VPS11], 108994650 [VPS16], 108984575 [VPS18], 108992757 [VPS33A])
S-Adenosyl-L-methionine -> 109009749 [DNMT3]
109009749 [DNMT3] -| 109012657 [DUSP2S]/109022280 [DUSP2S] (indirect effect)
109012657 [DUSP2S]/109022280 [DUSP2S] -| 109022242 [ERK]
108995386 [PQLC2]/108997502 [PQLC2]/109008117 [PQLC2] ... L-Arginine
108984271 [VPS11] group (108984271 [VPS11], 108994650 [VPS16], 108984575 [VPS18], 108992757 [VPS33A], 108995337 [VPS39], 109000658 [VPS41], 109001078 [VPS41]) --- 108979369 [RAB7A] group (108979369 [RAB7A], 108981172 [RAB7A], 108983544 [RAB7A], 108988685 [RAB7A], 108989111 [RAB7A], 109003704 [RAB7A], 109011197 [RAB7A], 109012251 [RAB7A])

Genes
109013735: sphingosine kinase 1-like [K04718; EC 2.7.1.91]
109022242: mitogen-activated protein kinase homolog NTF6-like [K04371; EC 2.7.11.24]
109002837: mitogen-activated protein kinase kinase 6-like [K04368; EC 2.7.12.2]
109018692: mitogen-activated protein kinase kinase 6 [K04368; EC 2.7.12.2]
109009749: uncharacterized protein LOC109009749 [K17398; EC 2.1.1.37]
109007860: calcium-transporting ATPase 3, endoplasmic reticulum-type isoform X1 [K05853; EC 7.2.2.10]
109012657: protein-tyrosine-phosphatase IBR5-like [K04459; EC 3.1.3.16, 3.1.3.48]
109022280: protein-tyrosine-phosphatase IBR5-like [K04459; EC 3.1.3.16, 3.1.3.48]
108983764: phospholipid-transporting ATPase 1 [K14802; EC 7.6.2.1]
108989806: phospholipid-transporting ATPase 3 [K14802; EC 7.6.2.1]
108990001: phospholipid-transporting ATPase 1-like isoform X1 [K14802; EC 7.6.2.1]
109009997: phospholipid-transporting ATPase 1-like [K14802; EC 7.6.2.1]
108987936: ALA-interacting subunit 1-like [K26935]
108990278: putative ALA-interacting subunit 2 [K26935]
108998976: ALA-interacting subunit 3 [K26935]
109010089: ALA-interacting subunit 1-like [K26935]
108981276: rac-like GTP-binding protein ARAC7 [K04392]
108986802: rac-like GTP-binding protein ARAC7 [K04392]
108990452: rac-like GTP-binding protein RAC2 [K04392]
108991182: rac-like GTP-binding protein ARAC8 isoform X1 [K04392]
108993439: rac-like GTP-binding protein RAC1 [K04392]
108993648: rac-like GTP-binding protein RAC2 [K04392]
108993869: rac-like GTP-binding protein RAC2 [K04392]
108997691: rac-like GTP-binding protein ARAC1 isoform X2 [K04392]
108999100: rac-like GTP-binding protein 3 isoform X1 [K04392]
109000924: rac-like GTP-binding protein RAC13 [K04392]
109004408: rac-like GTP-binding protein RAC13 isoform X1 [K04392]
109006599: rac-like GTP-binding protein RAC1 [K04392]
109010441: rac-like GTP-binding protein 5 [K04392]
109011240: rac-like GTP-binding protein RHO1 [K04392]
109020817: rac-like GTP-binding protein RHO1 [K04392]
108985082: calreticulin-3-like isoform X1 [K08057]
108987726: calreticulin [K08057]
108997258: calreticulin-3-like isoform X1 [K08057]
109019075: calreticulin-like [K08057]
108979382: ras-related protein RHN1-like isoform X1 [K07887, K07889]
108988146: ras-related protein Rab5 [K07887, K07889]
108992764: ras-related protein RABF1 [K07887]
109004658: ras-related protein RHN1-like isoform X1 [K07887, K07889]
109004726: ras-related protein RABF2a [K07887]
109006111: ras-related protein RHN1-like isoform X1 [K07887, K07889]
109013846: ras-related protein RABF1-like [K07887]
109020717: ras-related protein RABF2a [K07887]
109006449: vacuolar sorting protein 3 [K20177]
108992639: vacuolar protein sorting-associated protein 8 homolog isoform X1 [K20178]
108984271: vacuolar protein-sorting-associated protein 11 homolog [K20179]
108994650: protein VACUOLELESS1 [K20180]
108984575: vacuolar sorting protein 18 isoform X1 [K20181]
108992757: vacuolar protein-sorting-associated protein 33 homolog [K20182]
108995337: vacuolar sorting protein 39 [K20183]
109000658: vacuolar protein sorting-associated protein 41 homolog [K20184]
109001078: vacuolar protein sorting-associated protein 41 homolog [K20184]
108979369: ras-related protein Rab7-like [K07897; EC 3.6.5.2]
108981172: ras-related protein Rab7 [K07897; EC 3.6.5.2]
108983544: ras-related protein Rab7-like [K07897; EC 3.6.5.2]
108988685: ras-related protein Rab7-like [K07897; EC 3.6.5.2]
108989111: ras-related protein Rab7-like isoform X1 [K07897; EC 3.6.5.2]
109003704: ras-related protein Rab7-like [K07897; EC 3.6.5.2]
109011197: ras-related protein Rab7 [K07897; EC 3.6.5.2]
109012251: ras-related protein Rab7 [K07897; EC 3.6.5.2]
108995386: probable vacuolar amino acid transporter YPQ1 [K23678]
108997502: probable vacuolar amino acid transporter YPQ1 isoform X1 [K23678]
109008117: uncharacterized protein LOC109008117 [K23678]
109007360: arginase 1, mitochondrial [K01476; EC 3.5.3.1]
108981013: ornithine decarboxylase-like [K01581; EC 4.1.1.17]
109001287: cytochrome b-c1 complex subunit Rieske-4, mitochondrial-like [K00411; EC 7.1.1.8]
109001852: cytochrome b-c1 complex subunit Rieske-4, mitochondrial-like isoform X1 [K00411; EC 7.1.1.8]
109006497: cytochrome b-c1 complex subunit Rieske-4, mitochondrial-like [K00411; EC 7.1.1.8]
108995819: triacylglycerol lipase 2-like [K01052; EC 3.1.1.13]
108995835: triacylglycerol lipase 2-like [K01052; EC 3.1.1.13]
108996328: triacylglycerol lipase 1 [K01052; EC 3.1.1.13]
109006067: triacylglycerol lipase 2-like [K01052; EC 3.1.1.13]

Compounds on the reference map, across all species
ATP; NAD+; S-Adenosyl-L-methionine; D-Glucose; L-Arginine; L-Methionine; UTP; L-Ornithine; Putrescine; Fatty acid; (S)-Lactate; Cholesterol; Prostaglandin E2; Cholesterol ester; Phosphatidylserine; 1-Acyl-sn-glycero-3-phosphocholine; Sphingosine 1-phosphate; Lipoxin A4; 25-Hydroxycholesterol; Cholest-5-ene-3beta,26-diol; Resolvin D1

Related pathways
Glycolysis / Gluconeogenesis; Phagosome
